K4BFF2
Organism: Solanum lycopersicum

Receptors in cell-cell communication lists:
- K4CEV0: listed by PlantPhoneDB; from orthologs